Murein Biosynthesis in Spirosoma endophyticum DSM 26130
Subsystem of EMBL GEMs Spirosoma endophyticum DSM 26130, a genome-scale metabolic model of Spirosoma endophyticum DSM 26130. It holds 13 reactions and 7 genes.
The model file names no subsystems; reactions are grouped by the subsystem or pathway that their identifiers have in BiGG, VMH, KEGG or MetaCyc, so a group may be only a fragment of its pathway.

1. N-Acetylneuraminate pyruvate-lyase (ACNPLYS), EC 2.5.1.56
   N-Acetyl-D-mannosamine + H2O + Phosphoenolpyruvate => N-Acetylneuraminate + Phosphate  (cytosol)
   Genes: WP_093824224.1

2. Murein D,D-carboxypeptidase (murein5p3p) (periplasm) (MDDCP5pp), EC 3.4.16.4
   H2O + Two linked disacharide pentapeptide and tripeptide murein units (uncrosslinked, middle of chain) => D-Alanine + Two linked disacharide tetrapeptide and tripeptide murein units (uncrosslinked, middle of chain)  (periplasm)
   Genes: WP_093831608.1

3. Murein L,D-carboxypeptidase (murein4p3p) (periplasm) (MLDCP2Bpp), EC 3.4.17.13
   H2O + Two linked disacharide tetrapeptide and tripeptide murein units (uncrosslinked, middle of chain) => D-Alanine + Two linked disacharide tripeptide murein units (uncrosslinked, middle of chain)  (periplasm)

4. Murein polymerizing transglycosylase (MPTG)
   2 Undecaprenyl-diphospho-N-acetylmuramoyl-(N-acetylglucosamine)-L-ala-D-glu-meso-2,6-diaminopimeloyl-D-ala-D-ala [cytosol] => 2 H+ [cytosol] + 2 Undecaprenyl diphosphate [cytosol] + Two linked disacharide pentapeptide murein units (uncrosslinked, middle of chain) [periplasm]
   Genes: WP_093825522.1 or WP_093825827.1 or WP_093828533.1

5. Murein crosslinking transpeptidase 1A:(A2pm->D-ala) (periplasm) (MCTP1App)
   Two linked disacharide pentapeptide murein units (uncrosslinked, middle of chain) => D-Alanine + Two disacharide linked murein units, pentapeptide crosslinked tetrapeptide (A2pm->D-ala) (middle of chain)  (periplasm)
   Genes: WP_093828505.1 or WP_093828533.1

6. Murein D,D-carboxypeptidase (murein5px4p) (periplasm) (MDDCP1pp), EC 3.4.16.4
   H2O + Two disacharide linked murein units, pentapeptide crosslinked tetrapeptide (A2pm->D-ala) (middle of chain) => D-Alanine + Two disacharide linked murein units, tetrapeptide corsslinked tetrapeptide (A2pm->D-ala) (middle of chain)  (periplasm)
   Genes: WP_093831608.1

7. Murein crosslinking transpeptidase 1B:(A2pm->A2pm) (periplasm) (MCTP1Bpp)
   Two linked disacharide pentapeptide murein units (uncrosslinked, middle of chain) => D-Alanyl-D-alanine + Two disacharide linked murein units, pentapeptide corsslinked tripeptide (A2pm->A2pm) (middle of chain)  (periplasm)
   Genes: WP_093828505.1 or WP_093828533.1

8. Murein D,D-carboxypeptidase (murein5p5p) (periplasm) (MDDCP3pp), EC 3.4.16.4
   H2O + Two linked disacharide pentapeptide murein units (uncrosslinked, middle of chain) => D-Alanine + Two linked disacharide pentapeptide and tetrapeptide murein units (uncrosslinked, middle of chain)  (periplasm)
   Genes: WP_093831608.1

9. Murein D,D-carboxypeptidase (murein5p4p) (periplasm) (MDDCP4pp), EC 3.4.16.4
   H2O + Two linked disacharide pentapeptide and tetrapeptide murein units (uncrosslinked, middle of chain) => D-Alanine + Two linked disacharide tetrapeptide murein units (uncrosslinked, middle of chain)  (periplasm)
   Genes: WP_093831608.1

10. Murein L,D-carboxypeptidase (murein4p4p) (periplasm) (MLDCP1Bpp), EC 3.4.17.13
   H2O + Two linked disacharide tetrapeptide murein units (uncrosslinked, middle of chain) => D-Alanine + Two linked disacharide tetrapeptide and tripeptide murein units (uncrosslinked, middle of chain)  (periplasm)

11. Murein polymerizing transglycosylase 2 (three linked units) (MPTG2)
   Undecaprenyl-diphospho-N-acetylmuramoyl-(N-acetylglucosamine)-L-ala-D-glu-meso-2,6-diaminopimeloyl-D-ala-D-ala [cytosol] + Two linked disacharide pentapeptide murein units (uncrosslinked, middle of chain) [periplasm] => H+ [cytosol] + Undecaprenyl diphosphate [cytosol] + Three linked disacharide pentapeptide murein units (uncrosslinked, middle of chain) [periplasm]
   Genes: WP_093823497.1 or WP_093825522.1 or WP_093828533.1

12. Murein crosslinking transpeptidase 1A:(A2pm->D-ala) (periplasm) (MCTP2App)
   Three linked disacharide pentapeptide murein units (uncrosslinked, middle of chain) => 2 D-Alanine + Three disacharide linked murein units (pentapeptide crosslinked tetrapeptide (A2pm->D-ala) tetrapeptide corsslinked tetrapeptide (A2pm->D-ala)) (middle of chain)  (periplasm)
   Genes: WP_093828505.1 or WP_093828533.1

13. Murein D,D-carboxypeptidase (murein5px4px4p) (periplasm) (MDDCP2pp), EC 3.4.16.4
   H2O + Three disacharide linked murein units (pentapeptide crosslinked tetrapeptide (A2pm->D-ala) tetrapeptide corsslinked tetrapeptide (A2pm->D-ala)) (middle of chain) => D-Alanine + Three disacharide linked murein units (tetrapeptide crosslinked tetrapeptide (A2pm->D-ala) & tetrapeptide corsslinked tetrapeptide (A2pm->D-ala)) (middle of chain)  (periplasm)
   Genes: WP_093831608.1

Genes: WP_093824224.1, WP_093828505.1, WP_093828533.1, WP_093831608.1, WP_093825522.1, WP_093825827.1, WP_093823497.1